Organism: Chitinibacter bivalviorum. Proteins placed by automatic annotation (unreviewed entries).

Sub-pathway: ADP-L-glycero-beta-D-manno-heptose from D-glycero-beta-D-manno-heptose 7-phosphate
Step 4 of 4: ADP-glyceromanno-heptose 6-epimerase (EC 5.1.3.20). Genes: rfaD (HQ393_04360, A0A7H9BG27)
  ADP-D-glycero-beta-D-manno-heptose = ADP-L-glycero-beta-D-manno-heptose [RHEA:17577]

Pathway: ADP-L-glycero-beta-D-manno-heptose biosynthesis (nucleotide-sugar biosynthesis) in Chitinibacter bivalviorum.
